7,8-dihydroneopterin triphosphate biosynthesis in Arabis alpina

Class: Cofactor biosynthesis. Proteins placed by automatic annotation (unreviewed entries).

Other members. Genes: AALP_Aa3g080300 (A0A087H7T4)
